FMN biosynthesis in Halogranum amylolyticum

Class: Cofactor biosynthesis. Proteins placed by automatic annotation (unreviewed entries).

Sub-pathway: FMN from riboflavin (CTP route)
Step 1 of 1: CTP-dependent riboflavin kinase (EC 2.7.1.161). Genes: ribK (SAMN04487948_103141, A0A1H8QJ13)
  riboflavin + CTP = CDP + FMN + H(+) [RHEA:25021]
